A KEGG organism pathway
Organism: Legionella antarctica (Prokaryotes > Bacteria > other Gammaproteobacteria > Legionella)
Derived from the reference map by orthology, which does not show that the pathway is active here.
Only part of this genome's gene assignments is listed here.

## Genes
* TUM19329_03530: dihydrofolate reductase [K00287; EC 1.5.1.3]
* thyA (TUM19329_33940): thymidylate synthase [K00560; EC 2.1.1.45]
* glyA (TUM19329_12220): serine hydroxymethyltransferase [K00600; EC 2.1.2.1]
* TUM19329_30520: 5-formyltetrahydrofolate cyclo-ligase [K01934; EC 6.3.3.2]

Name of this pathway: Folate transport and metabolism - Legionella antarctica
KEGG pathway lant04981
Class: Organismal Systems > Digestive system
